Organism: Miscanthus sinensis
Source: MapMan bin assignment (PLAZA 5.0)

Genes assigned to this bin (2):
- Misin05G396700
- Misin06G405800

MapMan bin: Photosynthesis > photophosphorylation > cytochrome b6/f complex > assembly > assembly factor (HCF153)
Identifier: 1.1.2.9.3
Parent bin: Photosynthesis > photophosphorylation > cytochrome b6/f complex > assembly
